Starch and sucrose metabolism - Glutamicibacter creatinolyticus
KEGG pathway gcr00500
Organism: Glutamicibacter creatinolyticus (Prokaryotes > Bacteria > Actinomycetota > Glutamicibacter)
Genes are placed on KEGG's reference pathway by orthology. The organism may not use every step.
Class: Metabolism > Carbohydrate metabolism

[Reactions]
D-Glucose 1-phosphate => UDP-glucose. UTP + D-Glucose 1-phosphate <=> Diphosphate + UDP-glucose (R00289, EC 2.7.7.9). Catalysed by UTP--glucose-1-phosphate uridylyltransferase: galU (GcLGCM259_1231).
D-Glucose 1-phosphate <=> D-Glucose 6-phosphate (R08639, EC 5.4.2.2). Catalysed by phosphoglucomutase: pgm (GcLGCM259_0056).
D-Glucose => D-Glucose 6-phosphate. ATP + D-Glucose <=> ADP + D-Glucose 6-phosphate (R00299, EC 2.7.1.2). Catalysed by glucokinase: GcLGCM259_0705, GcLGCM259_0838.
alpha,alpha-Trehalose => D-Glucose + beta-D-Glucose 1-phosphate. alpha,alpha-Trehalose + Orthophosphate <=> D-Glucose + beta-D-Glucose 1-phosphate (R02727, EC 2.4.1.64). Catalysed by alpha,alpha-trehalose phosphorylase: GcLGCM259_0048.
D-Glucose 6-phosphate <=> D-Fructose 6-phosphate (R00771, EC 5.3.1.9). Catalysed by glucose-6-phosphate isomerase: pgi (GcLGCM259_1669).
UDP-glucose + D-Glucose 6-phosphate => alpha,alpha'-Trehalose 6-phosphate. UDP-glucose + alpha-D-Glucose 6-phosphate <=> UDP + alpha,alpha'-Trehalose 6-phosphate (R02737, EC 2.4.1.15). Catalysed by trehalose 6-phosphate synthase: otsA (GcLGCM259_0442).
alpha,alpha'-Trehalose 6-phosphate => alpha,alpha-Trehalose. alpha,alpha'-Trehalose 6-phosphate + H2O <=> alpha,alpha-Trehalose + Orthophosphate (R02778, EC 3.1.3.12). Catalysed by trehalose 6-phosphate phosphatase: otsB (GcLGCM259_0441).
Maltose => D-Glucose. Maltose + H2O <=> 2 D-Glucose (R00028, EC 3.2.1.20). Catalysed by alpha-glucosidase: GcLGCM259_1102.
Sucrose => D-Glucose + D-Fructose. Sucrose + H2O <=> D-Fructose + D-Glucose (R00801, EC 3.2.1.20). Catalysed by alpha-glucosidase: GcLGCM259_1102.
D-Fructose => D-Fructose 6-phosphate. ATP + D-Fructose <=> ADP + D-Fructose 6-phosphate (R00760, EC 2.7.1.4). Catalysed by fructokinase: GcLGCM259_0044, GcLGCM259_0719.

[Compounds on the reference map, across all species]
UDP-glucose; D-Glucose; D-Fructose 6-phosphate; Sucrose; D-Glucose 6-phosphate; D-Fructose; D-Glucose 1-phosphate; Cellobiose; Maltose; Isomaltose; Starch; Dextran; GDP-glucose; ADP-glucose; CDP-glucose; beta-D-Glucose 1-phosphate; alpha,alpha'-Trehalose 6-phosphate; Amylose; Dextrin; Cellulose; beta-D-Glucoside; 1,3-beta-D-Glucan; Cyclomaltodextrin; alpha,alpha-Trehalose; alpha-D-Glucose 1,6-bisphosphate; Levanbiose; Cellodextrin; Maltodextrin; Sucrose 6'-phosphate; Maltose 6'-phosphate; (2,1-beta-D-Fructosyl)n; 6-Phospho-beta-D-glucosyl-(1,4)-D-glucose; 3-Ketosucrose; Levan; 1-alpha-D-[(1->4)-alpha-D-Glucosyl](n-1)-alpha-D-glucopyranoside; Sucrose 6-phosphate; alpha-Maltose 1-phosphate

[Related pathways]
Glycolysis / Gluconeogenesis; Amino sugar and nucleotide sugar metabolism
